Protein homeostasis > proteolysis > serine-type peptidase activities > S8-class protease (subtilisin) families > protease (SBT5)
Aegilops tauschii, MapMan bin assignment (PLAZA 5.0)

Identifier: 19.4.2.1.5
Parent bin: Protein homeostasis > proteolysis > serine-type peptidase activities > S8-class protease (subtilisin) families

Genes assigned to this bin (5):
AET6Gv20410800 AET5Gv20087800 AET7Gv20934100 AET7Gv20081900 AET3Gv20674400
